Chromatin organisation > post-translational histone modification > histone acetylation > NuA4 histone acetyltransferase complex > assembly platform
Secale cereale, MapMan bin assignment (PLAZA 5.0)

Identifier: 12.3.1.1.2
Parent bin: Chromatin organisation > post-translational histone modification > histone acetylation > NuA4 histone acetyltransferase complex
Child terms with annotated genes: Chromatin organisation > post-translational histone modification > histone acetylation > NuA4 histone acetyltransferase complex > assembly platform > platform component EAF1 (3); Chromatin organisation > post-translational histone modification > histone acetylation > NuA4 histone acetyltransferase complex > assembly platform > assembly platform component TRA1 (3)

Chromatin organisation > post-translational histone modification > histone acetylation > NuA4 histone acetyltransferase complex > assembly platform > platform component EAF1 (3):
- GWHGASIY014968
- GWHGASIY005602
- GWHGASIY014970

Chromatin organisation > post-translational histone modification > histone acetylation > NuA4 histone acetyltransferase complex > assembly platform > assembly platform component TRA1 (3):
- GWHGASIY007014
- GWHGASIY016131
- GWHGASIY007007
